Glycosylphosphatidylinositol-anchor biosynthesis in Saccharopolyspora hordei

Class: Glycolipid biosynthesis. Proteins placed by automatic annotation (unreviewed entries).

Other members. Genes: HNR68_000440 (A0A853ANL2)
